Organism: Ectothiorhodospira magna. Proteins placed by automatic annotation (unreviewed entries).

Sub-pathway: sulfite from sulfate
Step 1 of 3: sulfate adenylyltransferase (EC 2.7.7.4). Genes: cysD (SAMN05421693_11463, A0A1H9CMT7)
  sulfate + ATP + H(+) = adenosine 5'-phosphosulfate + diphosphate [RHEA:18133]
Step 1 of 3: sulfate adenylyltransferase (EC 2.7.7.4); adenylyl-sulfate kinase (EC 2.7.1.25). Genes: cysN (SAMN05421693_11462, A0A1H9CPC4)
  sulfate + ATP + H(+) = adenosine 5'-phosphosulfate + diphosphate [RHEA:18133]
  adenosine 5'-phosphosulfate + ATP = 3'-phosphoadenylyl sulfate + ADP + H(+) [RHEA:24152]

Pathway: hydrogen sulfide biosynthesis (sulfur metabolism) in Ectothiorhodospira magna.
